Purinergic signaling
Danio rerio pathway, WikiPathways WP4900
This pathway was inferred from Homo sapiens pathway WP4900.gpml (WP4900_r139333) with a 91.0% conversion rate.
Classified as: nucleoside and nucleotide mediated signaling pathway; nucleotide signaling via the purinergic P2Y receptors.

Purinergic signaling is involved in several processes including neurologic, endocrine, and immune system signaling.

Interactions (the order is not curated; it follows the arrows of the diagram):
1. N6-3-methoxyl-4-hydroxybenzyl adenine riboside stimulates adora1a (LOC100007535)
2. N6-3-methoxyl-4-hydroxybenzyl adenine riboside stimulates adora2aa
3. adora1a (LOC100007535) stimulates Gi/o protein family (gna15.3, gnai3, gnao1a, gnat1, GNAZ, gnat2, gnai2b)
4. Gi/o protein family (gna15.3, gnai3, gnao1a, gnat1, GNAZ, gnat2, gnai2b) inhibits cAMP
5. Gi/o protein family (gna15.3, gnai3, gnao1a, gnat1, GNAZ, gnat2, gnai2b) stimulates cAMP
6. cAMP leads to cAMP up due to ADORA2B ->Bronchoconstriction ->Bronchospasm
7. cAMP leads to cAMP down due to ADORA3 ->Cardiac muscle relaxation ->Smooth muscle contraction ->Cardioprotective in cardiac ischemia ->Inhibition of neutrophil degranulation
8. cAMP leads to cAMP up due to ADORA2A ->Coronary artery vasodilatation ->Decreased dopaminergic activity in CNS ->Inhibition of central neuron excitation.
9. cAMP leads to cAMP up due to ADORA1 ->Bronchoconstriction ->Afferent arteriolar constriction in Kidney -> decreased heart rate
10. adora2aa stimulates gnas
11. gnas stimulates cAMP
12. 5'-N-ethylcarboxamidoadenosine stimulates adora2aa
13. N6-Cyclopentyladenosine stimulates adora1a (LOC100007535) (PMID 3703020, 15078215, 15279543)
14. BAY 60–6583 stimulates adora2b (PMID 18443746)
15. adora2b stimulates gnas
16. CCPA stimulates adora1a (LOC100007535) (PMID 2615857)
17. ATP stimulates p2rx1
18. ATP stimulates p2rx2
19. ATP stimulates p2rx3b
20. ATP stimulates p2rx4b
21. ATP stimulates p2rx5
22. ATP stimulates P2RX6
23. ATP binds p2rx7
24. ATP stimulates p2ry2.3
25. ATP stimulates p2ry11
26. p2rx1 stimulates Ca(2+)
27. p2rx2 leads to cations in general
28. p2rx2 stimulates Pro-Inflammation
29. p2rx4b stimulates Ca(2+)
30. p2rx4b stimulates Pro-Inflammation
31. P2RX6 leads to cations in general
32. p2rx7 stimulates N-methyl-D-glucamine (PMID 12270951)
33. p2rx7 stimulates Pro-Inflammation
34. p2ry2.3 stimulates gna15.3
35. p2ry11 stimulates gna15.3
36. p2ry11 stimulates gnas
37. 2'-MeCCPA stimulates adora1a (LOC100007535)
38. GR 79236 stimulates adora1a (LOC100007535)
39. BLU-5937 inhibits p2rx3b (PMID 30902655, 31726893)
40. LUF-5835 stimulates adora2b
41. Gefapixant inhibits p2rx3b (PMID 30927255)
42. LUF-5845 stimulates adora2b
43. Opiranserin inhibits p2rx3b
44. SDZ WAG 994 stimulates adora1a (LOC100007535)
45. (Ivermectin, Zn(2+)) stimulates p2rx4b (PMID 12270951)
46. Adenosine stimulates adora1a (LOC100007535)
47. Adenosine stimulates adora2aa
48. Adenosine stimulates adora2b
49. Adenosine stimulates CR847944.1 (adora3a.2)
50. CR847944.1 (adora3a.2) stimulates Gi/o protein family (gna15.3, gnai3, gnao1a, gnat1, GNAZ, gnat2, gnai2b)
51. (Ca(2+), Mg(2+), Cu(2+)) inhibits p2rx7 (PMID 12270951)
52. Zn(2+) inhibits p2rx7 (PMID 12270951)
53. ATL-146e stimulates adora2aa
54. (Suramin, PPADS) inhibits p2rx4b (PMID 12270951)
55. CGS-21680 stimulates adora2aa (PMID 16141383)
56. PPADS inhibits p2rx7 (PMID 12270951)
57. Regadenoson stimulates adora2aa (PMID 15261132)
58. HEMADO stimulates CR847944.1 (adora3a.2)
59. AMP stimulates p2rx7 (PMID 12270951)
60. IB-MECA stimulates CR847944.1 (adora3a.2)
61. L-Glutathione stimulates p2rx7 (PMID 27078878, 28229088)
62. 2-Cl-IB-MECA stimulates CR847944.1 (adora3a.2)
63. CP-532,903 stimulates CR847944.1 (adora3a.2) (PMID 12919933)
64. MRS-3558 stimulates CR847944.1 (adora3a.2)
65. LPA stimulates lpar6a
66. LPA stimulates lpar4
67. ADP stimulates p2rx7 (PMID 12270951)
68. ADP stimulates p2ry1
69. ADP stimulates p2ry12
70. ADP stimulates p2ry13
71. p2ry1 stimulates gna15.3
72. p2ry12 stimulates gnai3
73. p2ry13 stimulates gnai3
74. UTP stimulates p2ry2.3
75. UTP stimulates P2RY4
76. P2RY4 stimulates gna15.3
77. P2RY4 stimulates gnai3
78. UDP stimulates P2RY6
79. P2RY6 stimulates gna15.3
80. Caffeine inhibits adora1a (LOC100007535) (PMID 22886028)
81. Caffeine inhibits adora2aa (PMID 22886028)
82. Caffeine inhibits adora2b (PMID 22886028)
83. Caffeine inhibits CR847944.1 (adora3a.2) (PMID 22886028)
84. UDP-glucose stimulates P2RY14 (LOC793750)
85. P2RY14 (LOC793750) stimulates gnai3
86. Theophylline inhibits adora1a (LOC100007535) (PMID 3588607)
87. Theophylline inhibits adora2aa (PMID 3588607)
88. Theophylline inhibits adora2b (PMID 3588607)
89. Theophylline inhibits CR847944.1 (adora3a.2) (PMID 3588607)
90. Istradefylline inhibits adora2aa
91. SCH-58261 inhibits adora2aa (PMID 8632302)
92. SCH-442,416 inhibits adora2aa (PMID 15549298)
93. CPX inhibits adora1a (LOC100007535)
94. ZM-241,385 inhibits adora2aa (PMID 3479638)
95. DPCPX inhibits adora1a (LOC100007535) (PMID 3561384)
96. PSB 36 inhibits adora1a (LOC100007535)
97. CVT-6883 inhibits adora2b
98. MRS-1706 inhibits adora2b (PMID 17077318)
99. MRS-1754 inhibits adora2b
100. PSB-603 inhibits adora2b
101. PSB-0788 inhibits adora2b
102. PSB-1115 inhibits adora2b
103. MRS-1191 inhibits CR847944.1 (adora3a.2)
104. MRS-1220 inhibits CR847944.1 (adora3a.2)
105. MRS-1334 inhibits CR847944.1 (adora3a.2)
106. MRS-1523 inhibits CR847944.1 (adora3a.2)
107. MRS-3777 inhibits CR847944.1 (adora3a.2)
108. PSB-11 inhibits CR847944.1 (adora3a.2)
109. VUF-5574 inhibits CR847944.1 (adora3a.2)
110. MRE3008F20 inhibits CR847944.1 (adora3a.2)
111. PSB 10 inhibits CR847944.1 (adora3a.2)
112. 8-Phenyl-1,3-dipropylxanthine inhibits adora1a (LOC100007535)

Also drawn, without a connecting line: panx1b; p2ry8; p2ry10

Genes and proteins (31): p2ry1, adora3a.2, LOC100007535, LOC793750, p2ry8, gna15.3, p2rx5, gnai3, p2ry13, p2ry4, p2rx4b, lpar4, p2ry10, gnao1a, p2ry12, gnat1, p2rx2, p2ry2.3, adora2b, panx1b, gnaz, p2rx7, gnat2, p2rx1, adora2aa, p2ry11, p2ry6, lpar6a, p2rx3b, gnas, gnai2b

Metabolites: PSB-603, 5'-N-ethylcarboxamidoadenosine (PubChem-compound 3086599), AMP (ChEBI 16027), PSB 10 (PubChem-compound 10318703), PSB 36 (Chemspider 9864310), CP-532,903 (PubChem-compound 10479002), 2-Cl-IB-MECA (PubChem-compound 3035850), SCH-58261 (PubChem-compound 176408), BAY 60–6583 (PubChem-compound 11717831), LPA (ChEBI 132742), N6-3-methoxyl-4-hydroxybenzyl adenine riboside, SDZ WAG 994 (PubChem-compound 18755269), MRE3008F20 (PubChem-compound 5310960), UTP (ChEBI 15713), HEMADO (PubChem-compound 10981286), CVT-6883 (PubChem-compound 11270783), Adenosine (ChEBI 16335), ATL-146e (PubChem-compound 9805430), Caffeine (ChEBI 27732), UDP-glucose (ChEBI 46229), Istradefylline (PubChem-compound 5311037), 8-Phenyl-1,3-dipropylxanthine (PubChem-compound 90477827), LUF-5835, MRS-1754 (PubChem-compound 6603931), MRS-1220 (PubChem-compound 393595), LUF-5845, MRS-1334 (PubChem-compound 10324445), CGS-21680 (PubChem-compound 3086599), DPCPX (ChEBI 73282), ZM-241,385 (PubChem-compound 176407), Regadenoson (PubChem-compound 219024), ATP (ChEBI 15422), GR 79236 (PubChem-compound 9884817), cAMP (CHEBI:17489), PSB-11, CPX (PubChem-compound 1917), 2'-MeCCPA (PubChem-compound 122173097), PSB-0788 (PubChem-compound 44186581), MRS-3777 (PubChem-compound 11771279), MRS-1706 (PubChem-compound 5139184), Theophylline (ChEBI 28177), UDP (ChEBI 58223), IB-MECA (PubChem-compound 123683), MRS-3558 (PubChem-compound 11248240), N-methyl-D-glucamine (CHEBI:59732), ADP (ChEBI 16761), N6-Cyclopentyladenosine (PubChem-compound 657378), MRS-1523 (PubChem-compound 3661570), PSB-1115 (PubChem-compound 5311479), MRS-1191 (PubChem-compound 393594), CCPA (PubChem-compound 123807), SCH-442,416 (PubChem-compound 10668061), VUF-5574 (PubChem-compound 4046493), BLU-5937, Gefapixant (PubChem-compound 24764487), Opiranserin (PubChem-compound 71566778), Ivermectin (PubChem-compound 9812710), Zn(2+) (CHEBI:29105), Suramin (PubChem-compound 5361), PPADS (PubChem-compound 6093163), L-Glutathione (CHEBI:16856), Ca(2+) (CHEBI:29108), Mg(2+) (CHEBI:18420), Cu(2+) (CHEBI:29036)

Diagram labels: Legend; P2X group ligand gated ion channels; channel permeability for:; G protein coupling; P2Y group; P1 or Adenosine receptors; ADORA3 inhibits; ADORA1 stimulates; via cGMP and Adenylyl cyclase; Physiological downstream effects in target tissue
Notes on components:
- PSB 36: 1-butyl-8-(3- noradamantyl)-3-(3-hydroxypropyl)xanthine
- PSB 36: 1-Butyl-3-(3-hydroxypropyl)-8-(tricyclo[3.3.1.03,7]non-3-yl)-3,7-dihydro-1H-purine-2,6-dione
- LPA: Lysophosphatidic acid
- HEMADO: 2-(1-Hexynyl)-N-methyladenosine
- DPCPX: 8-Cyclopentyl-1,3-dipropylxanthine
- CPX: 8-Cyclopentyl-1,3-dimethylxanthine
- gnas: Gs alpha subunit (also Gαs, Gsα)
- PPADS: pyridoxalphosphate-6-azophenyl-2',4'-disulfonic acid
References:
- Froestl W et al. (2012) Cognitive enhancers (nootropics). Part 1: drugs interacting with receptors. J Alzheimers Dis. PMID 22886028
- Tracey WR et al. (2003) Novel N6-substituted adenosine 5'-N-methyluronamides with high selectivity for human adenosine A3 receptors reduce ischemic myocardial injury. Am J Physiol Heart Circ Physiol. PMID 12919933
- Moresco RM et al. (2005) In vivo imaging of adenosine A2A receptors in rat and primate brain using [11C]SCH442416. Eur J Nucl Med Mol Imaging. PMID 15549298
- Zocchi C et al. (1996) The non-xanthine heterocyclic compound SCH 58261 is a new potent and selective A2a adenosine receptor antagonist. J Pharmacol Exp Ther. PMID 8632302
- Klotz KN et al. (1989) 2-Chloro-N6-[3H]cyclopentyladenosine ([3H]CCPA)--a high affinity agonist radioligand for A1 adenosine receptors. Naunyn Schmiedebergs Arch Pharmacol. PMID 2615857
- Marucci G et al. (2019) Update on novel purinergic P2X3 and P2X2/3 receptor antagonists and their potential therapeutic applications. Expert Opin Ther Pat. PMID 31726893
- Zablocki JA et al. (2004) Partial A(1) adenosine receptor agonists from a molecular perspective and their potential use as chronic ventricular rate control agents during atrial fibrillation (AF). Curr Top Med Chem. PMID 15078215
- Williams M et al. (1986) Evaluation of the binding of the A-1 selective adenosine radioligand, cyclopentyladenosine (CPA), to rat brain tissue. Naunyn Schmiedebergs Arch Pharmacol. PMID 3703020
- Daly JW et al. (1987) Adenosine receptors: development of selective agonists and antagonists. Prog Clin Biol Res. PMID 3588607
- Martinson EA et al. (1987) Potent adenosine receptor antagonists that are selective for the A1 receptor subtype. Mol Pharmacol. PMID 3561384
- Richards D et al. (2019) Action of MK-7264 (gefapixant) at human P2X3 and P2X2/3 receptors and in vivo efficacy in models of sensitisation. Br J Pharmacol. PMID 30927255
- Cerqueira MD (2004) The future of pharmacologic stress: selective A2A adenosine receptor agonists. Am J Cardiol. PMID 15261132
- North RA (2002) Molecular physiology of P2X receptors. Physiol Rev. PMID 12270951
- Li Q et al. (2007) ZM241385, DPCPX, MRS1706 are inverse agonists with different relative intrinsic efficacies on constitutively active mutants of the human adenosine A2B receptor. J Pharmacol Exp Ther. PMID 17077318
- Mayer CA et al. (2006) Adenosine A2A receptors mediate GABAergic inhibition of respiration in immature rats. J Appl Physiol (1985). PMID 16141383
- Matsufuji H et al. (1987) Enhancement of esophageal carcinogenesis induced in rats by N-amyl-N-methylnitrosamine in the presence of 12-O-tetradecanoylphorbol-13-acetate. J Natl Cancer Inst. PMID 3479638
- Freitas HR et al. (2016) Glutathione-Induced Calcium Shifts in Chick Retinal Glial Cells. PLoS One. PMID 27078878
- Baraldi PG et al. (2008) Recent improvements in the development of A(2B) adenosine receptor agonists. Purinergic Signal. PMID 18443746
- Hutchinson SA et al. (2004) A(1) adenosine receptor agonists: medicinal chemistry and therapeutic potential. Curr Pharm Des. PMID 15279543
- Garceau D et al. (2019) BLU-5937: A selective P2X3 antagonist with potent anti-tussive effect and no taste alteration. Pulm Pharmacol Ther. PMID 30902655
- Freitas HR et al. (2017) Glutathione induces GABA release through P2X7R activation on Müller glia. Neurogenesis (Austin). PMID 28229088